UMP biosynthesis via salvage pathway in Orenia metallireducens

Class: Pyrimidine metabolism. Proteins placed by automatic annotation (unreviewed entries).

Sub-pathway: UMP from uracil
Step 1 of 1: uracil phosphoribosyltransferase (EC 2.4.2.9). Genes: upp (U472_15105, A0A1C0A6C9), upp (SAMN06265827_10845, A0A285GLA5)
  UMP + diphosphate = 5-phospho-alpha-D-ribose 1-diphosphate + uracil [RHEA:13017]

Sub-pathway: UMP from uridine
Step 1 of 1: uridine/cytidine kinase (EC 2.7.1.48). Genes: udk (U472_04915, A0A1C0A974)
  uridine + ATP = UMP + ADP + H(+) [RHEA:16825]
  cytidine + ATP = CMP + ADP + H(+) [RHEA:24674]
Step 1 of 1: uridine/cytidine kinase (EC 2.7.1.48). Genes: udk (SAMN06265827_13429, A0A285I8V2)
  cytidine + ATP = CMP + ADP + H(+) [RHEA:24674]
  uridine + ATP = UMP + ADP + H(+) [RHEA:16825]
